Pathway: Arginine and proline metabolism - Alpha proteobacterium HIMB5
KEGG pathway apm00330
Organism: Alpha proteobacterium HIMB5 (Prokaryotes > Bacteria > Alphaproteobacteria > unclassified Pelagibacteraceae)
Derived from the reference map by orthology, which does not show that the pathway is active here.
Class: Metabolism > Amino acid metabolism

[Proline biosynthesis, glutamate => proline (module M00015, complete in this genome)]
(1) L-Glutamate => L-Glutamyl 5-phosphate. ATP + L-Glutamate <=> ADP + L-Glutamyl 5-phosphate (R00239, EC 2.7.2.11). Catalysed by glutamate 5-kinase: HIMB5_00000340.
(2) L-Glutamyl 5-phosphate => L-Glutamate 5-semialdehyde. L-Glutamate 5-semialdehyde + Orthophosphate + NADP+ <=> L-Glutamyl 5-phosphate + NADPH + H+ (R03313, EC 1.2.1.41). Catalysed by glutamate-5-semialdehyde dehydrogenase: HIMB5_00000330.
(3) L-Glutamate 5-semialdehyde <=> (S)-1-Pyrroline-5-carboxylate. L-Glutamate 5-semialdehyde <=> (S)-1-Pyrroline-5-carboxylate + H2O (R03314). Non-enzymatic.
(4) (S)-1-Pyrroline-5-carboxylate <=> L-Proline. L-Proline + NADP+ <=> (S)-1-Pyrroline-5-carboxylate + NADPH + H+ (R01251, EC 1.5.1.2). Catalysed by pyrroline-5-carboxylate reductase: HIMB5_00009950.

[Further reactions]
* S-Adenosylmethioninamine + Putrescine => Spermidine. S-Adenosylmethioninamine + Putrescine <=> 5'-Methylthioadenosine + Spermidine (R01920, EC 2.5.1.16). Catalysed by spermidine synthase: HIMB5_00004160.
* N4-Acetylaminobutanal => 4-Acetamidobutanoate. N4-Acetylaminobutanal + NAD+ + H2O <=> 4-Acetamidobutanoate + NADH + H+ (R05050, EC 1.2.1.3). Catalysed by aldehyde dehydrogenase (NAD+): HIMB5_00009680.
* L-Arginine <=> Guanidinoacetate. L-Arginine + Glycine <=> L-Ornithine + Guanidinoacetate (R00565, EC 2.1.4.1). Catalysed by glycine amidinotransferase: HIMB5_00002720.
* (S)-1-Pyrroline-5-carboxylate <=> L-Proline. L-Proline + NAD+ <=> (S)-1-Pyrroline-5-carboxylate + NADH + H+ (R01248, EC 1.5.1.2). Catalysed by pyrroline-5-carboxylate reductase: HIMB5_00009950.
* L-Ornithine => Putrescine. L-Ornithine <=> Putrescine + CO2 (R00670, EC 4.1.1.17). Catalysed by ornithine decarboxylase: HIMB5_00000530.
* 4-Aminobutanoate => 4-Guanidinobutanoate. L-Arginine + 4-Aminobutanoate <=> L-Ornithine + 4-Guanidinobutanoate (R01989, EC 2.1.4.1). Catalysed by glycine amidinotransferase: HIMB5_00002720.
* 4-Aminobutyraldehyde => 4-Aminobutanoate. 4-Aminobutyraldehyde + NADP+ + H2O <=> 4-Aminobutanoate + NADPH + H+ (R01986, EC 1.2.1.3). Catalysed by aldehyde dehydrogenase (NAD+): HIMB5_00009680.
* 4-Aminobutyraldehyde => 4-Aminobutanoate. 4-Aminobutyraldehyde + NAD+ + H2O <=> 4-Aminobutanoate + NADH + H+ (R02549, EC 1.2.1.3). Catalysed by aldehyde dehydrogenase (NAD+): HIMB5_00009680.
* N1-(3-Aminopropyl)agmatine => Urea + Spermidine. N1-(3-Aminopropyl)agmatine + H2O <=> Spermidine + Urea (R10347, EC 3.5.3.24). Catalysed by N1-aminopropylagmatine ureohydrolase: HIMB5_00000510.
* Creatine => Urea + Sarcosine. Creatine + H2O <=> Sarcosine + Urea (R01566, EC 3.5.3.3). Catalysed by creatinase: HIMB5_00002710.
* L-1-Pyrroline-3-hydroxy-5-carboxylate => Hydroxyproline. Hydroxyproline + NAD+ <=> L-1-Pyrroline-3-hydroxy-5-carboxylate + NADH + H+ (R03291, EC 1.5.1.2). Catalysed by pyrroline-5-carboxylate reductase: HIMB5_00009950.
* L-1-Pyrroline-3-hydroxy-5-carboxylate => Hydroxyproline. Hydroxyproline + NADP+ <=> L-1-Pyrroline-3-hydroxy-5-carboxylate + NADPH + H+ (R03293, EC 1.5.1.2). Catalysed by pyrroline-5-carboxylate reductase: HIMB5_00009950.
* L-erythro-4-Hydroxyglutamate => (4R)-4-Hydroxy-2-oxoglutarate. L-erythro-4-Hydroxyglutamate + 2-Oxoglutarate <=> (4R)-4-Hydroxy-2-oxoglutarate + L-Glutamate (R05052, EC 2.6.1.1). Catalysed by aspartate aminotransferase: HIMB5_00001730.
* cis-3-Hydroxy-L-proline => 1-Pyrroline-2-carboxylate. cis-3-Hydroxy-L-proline <=> 1-Pyrroline-2-carboxylate + H2O (R11625, EC 4.2.1.171). Catalysed by cis-L-3-hydroxyproline dehydratase: HIMB5_00009000.

[Other genes on the map]
* HIMB5_00009690: guanidinobutyrase / D-arginase [K25365; EC 3.5.3.7, 3.5.3.10]

[Compounds on the reference map, across all species]
Peptide; S-Adenosyl-L-methionine; Pyruvate; L-Glutamate; Glyoxylate; L-Arginine; L-Ornithine; Urea; Putrescine; L-Proline; Agmatine; Sarcosine; p-Coumaroyl-CoA; Creatine; Spermidine; 4-Aminobutanoate; Feruloyl-CoA; 5-Aminopentanoate; N-Carbamoylputrescine; L-Aspartate 4-semialdehyde; Nitric oxide; 4-Aminobutyraldehyde; Guanidinoacetate; Spermine; D-Proline; Creatinine; Homocarnosine; 1,3-Diaminopropane; 4-Guanidinobutanoate; N-Carbamoylsarcosine; 5-Amino-2-oxopentanoic acid; S-Adenosylmethioninamine; Hydroxyproline; L-Glutamate 5-semialdehyde; N-Acetyl-L-glutamate 5-semialdehyde; Nopaline; Phosphocreatine; N-Methylhydantoin; 4-Guanidinobutanal; N-Acetylputrescine; 4-Acetamidobutanoate; 4-Guanidinobutanamide; Phosphoguanidinoacetate; L-Glutamyl 5-phosphate; N2-Succinyl-L-arginine; Norspermidine; N2-Succinyl-L-ornithine; 1-Pyrroline-2-carboxylate; 5-Guanidino-2-oxopentanoate; (S)-1-Pyrroline-5-carboxylate; Octopine; L-1-Pyrroline-3-hydroxy-5-carboxylate; trans-3-Hydroxy-L-proline; N-Succinyl-L-glutamate; N-Succinyl-L-glutamate 5-semialdehyde; N(omega)-Hydroxyarginine; N4-Acetylaminobutanal; L-4-Hydroxyglutamate semialdehyde; L-Arginine phosphate; (4R)-4-Hydroxy-2-oxoglutarate; L-erythro-4-Hydroxyglutamate; Feruloylputrescine; gamma-L-Glutamylputrescine; gamma-Glutamyl-gamma-aminobutyraldehyde; 4-(L-gamma-Glutamylamino)butanoate; Carboxyspermidine; Carboxynorspermidine; p-Coumaroylputrescine; cis-3-Hydroxy-L-proline; N1-(3-Aminopropyl)agmatine; N1-[(S)-3-amino-3-carboxypropyl]agmatine

[Modules complete in this genome]
* Proline biosynthesis, glutamate => proline (M00015)

[Related pathways]
* Citrate cycle (TCA cycle); Arginine biosynthesis; Alanine, aspartate and glutamate metabolism; Glycine, serine and threonine metabolism; Cysteine and methionine metabolism; Lysine degradation; beta-Alanine metabolism; D-Amino acid metabolism; Glutathione metabolism; Glyoxylate and dicarboxylate metabolism; Butanoate metabolism; Pantothenate and CoA biosynthesis
